Polyketide sugar unit biosynthesis - Methylocystis iwaonis
KEGG pathway miwa00523
Organism: Methylocystis iwaonis (Prokaryotes > Bacteria > Alphaproteobacteria > Methylocystis)
Projected from a reference pathway through KEGG orthologs, so not all of it need apply to this organism.
Class: Metabolism > Metabolism of terpenoids and polyketides

dTDP-L-Rha biosynthesis, Glc-1P => dTDP-L-Rha (module M00793, complete in this genome)
Step 1: D-Glucose 1-phosphate => dTDP-glucose. dTTP + D-Glucose 1-phosphate <=> Diphosphate + dTDP-glucose (R02328, EC 2.7.7.24). Catalysed by glucose-1-phosphate thymidylyltransferase: SS37A_30160.
Step 2: dTDP-glucose => dTDP-4-oxo-6-deoxy-D-glucose. dTDP-glucose <=> dTDP-4-oxo-6-deoxy-D-glucose + H2O (R06513, EC 4.2.1.46). Catalysed by dTDP-glucose 4,6-dehydratase: rffG (SS37A_30140).
Step 3: dTDP-4-oxo-6-deoxy-D-glucose <=> dTDP-4-dehydro-beta-L-rhamnose (R06514, EC 5.1.3.13). Catalysed by dTDP-4-dehydrorhamnose 3,5-epimerase: SS37A_30150.
Step 4: dTDP-4-dehydro-beta-L-rhamnose => dTDP-L-rhamnose. dTDP-L-rhamnose + NADP+ <=> dTDP-4-dehydro-beta-L-rhamnose + NADPH + H+ (R02777, EC 1.1.1.133). Catalysed by dTDP-4-dehydrorhamnose reductase: rfbD (SS37A_05060).

Modules complete in this genome
  dTDP-L-Rha biosynthesis, Glc-1P => dTDP-L-Rha (M00793)
